Phytohormone action > abscisic acid > conjugation and degradation
Setaria viridis, MapMan bin assignment (PLAZA 5.0)

Identifier: 11.1.3
Parent bin: Phytohormone action > abscisic acid
Child terms with annotated genes: Phytohormone action > abscisic acid > conjugation and degradation > abscisic acid hydroxylase (3)

Phytohormone action > abscisic acid > conjugation and degradation > abscisic acid hydroxylase (3):
- LOC117834664 (abscisic acid 8'-hydroxylase 1)
- LOC117842728 (abscisic acid 8'-hydroxylase 3)
- LOC117860191 (abscisic acid 8'-hydroxylase 3)
